DTDP-L-rhamnose biosynthesis in Pararhizobium mangrovi

Class: Carbohydrate biosynthesis. Proteins placed by automatic annotation (unreviewed entries).

Member: dTDP-4-dehydrorhamnose 3,5-epimerase (EC 5.1.3.13). Genes: rfbC (FJU11_04205, A0A506UFL7)
  dTDP-4-dehydro-6-deoxy-alpha-D-glucose = dTDP-4-dehydro-beta-L-rhamnose [RHEA:16969]
Member: dTDP-4-dehydrorhamnose reductase (EC 1.1.1.133). Genes: rfbD (FJU11_04230, A0A506U891)
  dTDP-beta-L-rhamnose + NADP(+) = dTDP-4-dehydro-beta-L-rhamnose + NADPH + H(+) [RHEA:21796]
